L-leucine biosynthesis in Aromatoleum aromaticum EbN1

Class: Amino-acid biosynthesis. Proteins placed by automatic annotation (unreviewed entries).

Sub-pathway: L-leucine from 3-methyl-2-oxobutanoate
Step 4 of 4: branched-chain-amino-acid transaminase (EC 2.6.1.42). Genes: ilvE (ebA993, Q5P7R4)
  L-isoleucine + 2-oxoglutarate = (S)-3-methyl-2-oxopentanoate + L-glutamate [RHEA:24801]
  L-leucine + 2-oxoglutarate = 4-methyl-2-oxopentanoate + L-glutamate [RHEA:18321]
  L-valine + 2-oxoglutarate = 3-methyl-2-oxobutanoate + L-glutamate [RHEA:24813]
